# Viral life cycle - HIV-1 - Paracidovorax avenae
KEGG pathway aaa03250
Organism: Paracidovorax avenae (Prokaryotes > Bacteria > Betaproteobacteria > Paracidovorax)
Projected from a reference pathway through KEGG orthologs, so not all of it need apply to this organism.
Class: Genetic Information Processing > Information processing in viruses

Genes
  Acav_2813: Peptidylprolyl isomerase [K03767; EC 5.2.1.8]
